Organism: Arabidopsis thaliana
Source: MapMan bin assignment (Mercator4 X4, Ensembl Plants 39)

Genes assigned to this bin (7):
- AT1G33850 (Ribosomal protein S19 family protein)
- AT5G09490 (Ribosomal protein S19 family protein)
- AT5G09500 (Ribosomal protein S19 family protein)
- AT5G09510 (Ribosomal protein S19 family protein)
- AT5G43640 (Ribosomal protein S19 family protein)
- AT5G63070 (Ribosomal protein S19 family protein)
- RPS15 (cytosolic ribosomal protein S15)

MapMan bin: Protein biosynthesis > cytosolic ribosome > small subunit (SSU) > SSU proteome > RPS15 component
Identifier: 17.1.2.1.16
Parent bin: Protein biosynthesis > cytosolic ribosome > small subunit (SSU) > SSU proteome
